Purine nucleoside salvage in Falco tinnunculus

Class: Purine metabolism. Proteins placed by automatic annotation (unreviewed entries).

Member: purine-nucleoside phosphorylase (EC 2.4.2.1). Genes: ENSFTIG00000009270.1 (A0A8C4XQB6)
  guanosine + phosphate = alpha-D-ribose 1-phosphate + guanine [RHEA:13233]
  inosine + phosphate = alpha-D-ribose 1-phosphate + hypoxanthine [RHEA:27646]
  2'-deoxyguanosine + phosphate = 2-deoxy-alpha-D-ribose 1-phosphate + guanine [RHEA:27738]
  2'-deoxyinosine + phosphate = 2-deoxy-alpha-D-ribose 1-phosphate + hypoxanthine [RHEA:27750]
